One subsystem of 371142.5 (emmamglass/ProbioticsAndWomensHealth), a genome-scale metabolic model of Sphingobacterium daejeonense: 6 reactions and 14 genes.
The model file names no subsystems; reactions are grouped by the subsystem or pathway that their identifiers have in BiGG, VMH, KEGG or MetaCyc, so a group may be only a fragment of its pathway.
The model names genes by KEGG entries, such as psed:DM292_00360. These are probably homologs, not this organism's own genes.

reaction | equation | compartment | EC | gene rule | PMID
Undecaprenyl-diphosphate phosphohydrolase | Bactoprenyl diphosphate + H2O → Phosphate + 2 H+ + Undecaprenylphosphate | cytosol | 3.6.1.27 | psed:DM292_00360 or vct:JV59_37085 or ctae:BGI42_14060 or sdj:NCTC13534_03031 or sdj:NCTC13534_02988 or mrs:Murru_0326 | -
Udpmurac(Oyl-L-Ala-D-Gamma-Glu-L-Lys-D-Ala-D-Ala):Undecaprenyl-Phosphate Phospho-N-Acetylmuramoyl-Pentapeptide-Transferase | UDPMurAc(oyl-L-Ala-D-gamma-Glu-L-Lys-D-Ala-D-Ala) + Undecaprenylphosphate ⇌ MurAc(oyl-L-Ala-D-gamma-Glu-L-Lys-D-Ala-D-Ala)-diphospho- undecaprenol + UMP | cytosol | 2.7.8.13 | smiz:4412673_03097 | -
Udp-N-Acetylmuramoyl-L-Alanyl-Gamma-D-Glutamyl-Meso-2,6-Diaminopimeloyl-D-Alanyl-D-Alanine:Undecaprenyl-Phosphate Phospho-N-Acetylmuramoyl-Pentapeptide-Transferase | Undecaprenylphosphate + UDP-N-acetylmuramoyl-L-alanyl-D-glutamyl-6-carboxy-L-lysyl-D-alanyl- D-alanine ⇌ UMP + Undecaprenyl-diphospho-N-acetylmuramoyl-L-alanyl-D-glutamyl-meso-2-6-diaminopimeloyl-D-alanyl-D-alanine | cytosol | 2.7.8.13 | smiz:4412673_03097 | -
Udp-N-Acetyl-D-Glucosamine:Undecaprenyl-Diphospho-N-Acetylmuramoyl-L-Alanyl-Gamma-D-Glutamyl-Meso-2,6-Diaminopimeloyl-D-Alanyl-D-Alanine 4-Beta-N-Acetylglucosaminlytransferase | Undecaprenyl-diphospho-N-acetylmuramoyl-L-alanyl-D-glutamyl-meso-2-6-diaminopimeloyl-D-alanyl-D-alanine + UDP-N-acetylglucosamine ⇌ Undecaprenyl-diphospho-N-acetylmuramoyl--N-acetylglucosamine-L-ala-D-glu-meso-2-6-diaminopimeloyl-D-ala-D-ala + UDP | cytosol | 2.4.1.227 | sdj:NCTC13534_04379 or mjh:JH146_0470 or lxy:O159_16300 | -
Udp-N-Acetyl-D-Glucosamine:N-Acetyl-Alpha-D-Muramyl(Oyl-L-Ala-Gamma-D-Glu-L-Lys-D-Ala-D-Ala)-Diphosphoundecaprenol 4-Beta-N-Acetylglucosaminlytransferase | MurAc(oyl-L-Ala-D-gamma-Glu-L-Lys-D-Ala-D-Ala)-diphospho- undecaprenol + UDP-N-acetylglucosamine ⇌ Undecaprenyl-diphospho-N-acetylmuramoyl-(N-acetylglucosamine)-L-alanyl-gamma-D-glutamyl-L-lysyl-D-alanyl-D-alanine + UDP | cytosol | 2.4.1.227 | sdj:NCTC13534_04379 or mjh:JH146_0470 or lxy:O159_16300 | -
Udp-N-Acetylmuramoyl-L-Alanyl-D-Glutamyl-L-Lysine:Alanyl-D-Alanine Ligase (Adp-Forming) | UDP-N-acetylmuramoyl-L-alanyl-D-glutamyl-L-lysine + ATP + Ala-Ala ⇌ UDP-N-acetylmuramoyl-L-alanyl-D-glutamyl-L-lysyl-D-alanyl-D-alanine + ADP + Phosphate + H+ | cytosol | 6.3.2.10 | hmo:HM1_1592 or slac:SKTS_14590 or sdj:NCTC13534_00208 or dsf:UWK_01734 | -

Subsystem: Peptidoglycan biosynthesis